# Amino sugar and nucleotide sugar metabolism - Marinomonas rhizomae
KEGG pathway mrhi00520
Organism: Marinomonas rhizomae (Prokaryotes > Bacteria > other Gammaproteobacteria > Marinomonas)
Genes are placed on KEGG's reference pathway by orthology. The organism may not use every step.
Only part of this genome's gene assignments is listed here.
Class: Metabolism > Glycan biosynthesis and metabolism

## UDP-MurNAc biosynthesis, Fru-6P => UDP-MurNAc (module M00995, complete in this genome)
(1) D-Fructose 6-phosphate => D-Glucosamine 6-phosphate. L-Glutamine + D-Fructose 6-phosphate <=> L-Glutamate + D-Glucosamine 6-phosphate (R00768, EC 2.6.1.16). Catalysed by glutamine---fructose-6-phosphate transaminase (isomerizing): glmS (KDW99_03160).
(2) D-Glucosamine 6-phosphate <=> alpha-D-Glucosamine 1-phosphate. alpha-D-Glucosamine 1-phosphate <=> D-Glucosamine 6-phosphate (R02060, EC 5.4.2.10). Catalysed by phosphoglucosamine mutase: glmM (KDW99_16520).
(3) alpha-D-Glucosamine 1-phosphate => N-Acetyl-alpha-D-glucosamine 1-phosphate. Acetyl-CoA + alpha-D-Glucosamine 1-phosphate <=> CoA + N-Acetyl-alpha-D-glucosamine 1-phosphate (R05332, EC 2.3.1.157). Catalysed by bifunctional UDP-N-acetylglucosamine pyrophosphorylase / glucosamine-1-phosphate N-acetyltransferase: glmU (KDW99_03155).
(4) N-Acetyl-alpha-D-glucosamine 1-phosphate => UDP-N-acetyl-alpha-D-glucosamine. UTP + N-Acetyl-alpha-D-glucosamine 1-phosphate <=> Diphosphate + UDP-N-acetyl-alpha-D-glucosamine (R00416, EC 2.7.7.23). Catalysed by bifunctional UDP-N-acetylglucosamine pyrophosphorylase / glucosamine-1-phosphate N-acetyltransferase: glmU.
(5) UDP-N-acetyl-alpha-D-glucosamine => UDP-N-acetyl-3-(1-carboxyvinyl)-D-glucosamine. Phosphoenolpyruvate + UDP-N-acetyl-alpha-D-glucosamine <=> UDP-N-acetyl-3-(1-carboxyvinyl)-D-glucosamine + Orthophosphate (R00660, EC 2.5.1.7). Catalysed by UDP-N-acetylglucosamine 1-carboxyvinyltransferase: murA (KDW99_09230).
(6) UDP-N-acetyl-3-(1-carboxyvinyl)-D-glucosamine => UDP-N-acetylmuramate. UDP-N-acetylmuramate + NAD+ <=> UDP-N-acetyl-3-(1-carboxyvinyl)-D-glucosamine + NADH + H+ (R03191, EC 1.3.1.98). Catalysed by UDP-N-acetylmuramate dehydrogenase: murB (KDW99_09790). Alternatively: UDP-N-acetylmuramate + NADP+ <=> UDP-N-acetyl-3-(1-carboxyvinyl)-D-glucosamine + NADPH + H+ (R03192, EC 1.3.1.98). Catalysed by UDP-N-acetylmuramate dehydrogenase: murB.

## UDP-Glc biosynthesis, Glc => UDP-Glc (module M00549, complete in this genome)
(1) alpha-D-Glucose => alpha-D-Glucose 6-phosphate. ATP + alpha-D-Glucose <=> ADP + alpha-D-Glucose 6-phosphate (R01786, EC 2.7.1.2). Catalysed by glucokinase: glk (KDW99_16440).
(2) alpha-D-Glucose 6-phosphate <=> D-Glucose 1-phosphate. D-Glucose 1-phosphate <=> alpha-D-Glucose 6-phosphate (R00959, EC 5.4.2.2). Catalysed by phosphoglucomutase: pgm (KDW99_09810).
(3) D-Glucose 1-phosphate <=> UDP-glucose. UTP + D-Glucose 1-phosphate <=> Diphosphate + UDP-glucose (R00289, EC 2.7.7.9). Catalysed by UTP--glucose-1-phosphate uridylyltransferase: galU (KDW99_15950).

## Further reactions
  D-Mannose 1-phosphate <=> GDP-mannose. GTP + D-Mannose 1-phosphate <=> Diphosphate + GDP-mannose (R00885, EC 2.7.7.13). Catalysed by mannose-1-phosphate guanylyltransferase: KDW99_03265.
  D-Glucosamine 6-phosphate => D-Fructose 6-phosphate. D-Glucosamine 6-phosphate + H2O <=> D-Fructose 6-phosphate + Ammonia (R00765, EC 3.5.99.6). Catalysed by glucosamine-6-phosphate deaminase: nagB (KDW99_12915).
  UDP-N-acetyl-alpha-D-glucosamine <=> UDP-N-acetyl-D-mannosamine (R00420, EC 5.1.3.14). Catalysed by UDP-N-acetylglucosamine 2-epimerase (non-hydrolysing): wecB (KDW99_03175).
  N-Acetyl-D-glucosamine 6-phosphate => D-Glucosamine 6-phosphate. N-Acetyl-D-glucosamine 6-phosphate + H2O <=> D-Glucosamine 6-phosphate + Acetate (R02059, EC 3.5.1.25). Catalysed by N-acetylglucosamine-6-phosphate deacetylase: nagA (KDW99_12905).
  D-Glucosamine => D-Glucosamine 6-phosphate. ATP + D-Glucosamine <=> ADP + D-Glucosamine 6-phosphate (R01961, EC 2.7.1.8). Catalysed by glucosamine kinase: KDW99_12910.
  Chitobiose => N-Acetyl-D-glucosamine. Chitobiose + H2O <=> 2 N-Acetyl-D-glucosamine (R00022, EC 3.2.1.52). Catalysed by beta-N-acetylhexosaminidase: KDW99_13080.
  alpha-D-Glucose 6-phosphate <=> beta-D-Fructose 6-phosphate (R02740, EC 5.3.1.9). Catalysed by glucose-6-phosphate isomerase: pgi (KDW99_18235).
  alpha-D-Glucose 6-phosphate <=> D-Fructose 6-phosphate (R13199, EC 5.3.1.9). Catalysed by glucose-6-phosphate isomerase: pgi.
  D-Glucose 1-phosphate <=> ADP-glucose. ATP + D-Glucose 1-phosphate <=> Diphosphate + ADP-glucose (R00948, EC 2.7.7.27). Catalysed by glucose-1-phosphate adenylyltransferase: glgC (KDW99_05300).
  Arabinan => L-Arabinose. Arabinan + H2O <=> Arabinan + L-Arabinose (R01762, EC 3.2.1.55). Catalysed by alpha-L-arabinofuranosidase: KDW99_12410.

## Modules complete in this genome
  UDP-Glc biosynthesis, Glc => UDP-Glc (M00549)
  UDP-GlcNAc biosynthesis, prokaryotes, Fru-6P => UDP-GlcNAc (M00909)
  UDP-MurNAc biosynthesis, Fru-6P => UDP-MurNAc (M00995)
